# beta-Lactam resistance - Candidatus Promineifilum breve
KEGG pathway pbf01501
Organism: Candidatus Promineifilum breve (Prokaryotes > Bacteria > Chloroflexota > Promineifilum)
Genes are placed on KEGG's reference pathway by orthology. The organism may not use every step.
Class: Human Diseases > Drug resistance: antimicrobial

[Interactions and regulation (reference wiring, genes placed by orthology)]
- beta-Lactam antibiotics inhibits CFX0092_A1842 [mrdA]/CFX0092_A2722 [mrdA] and CFX0092_A0859 [ftsI].
- beta-Lactam antibiotics indirectly activates CFX0092_A0768 [oppA].
- CFX0092_A0768 [oppA] indirectly activates CFX0092_A0478 [nagZ]/CFX0092_A2984 [nagZ].

[Genes]
- CFX0092_A0478: putative Glycosidase [K01207; EC 3.2.1.52]
- CFX0092_A2984: Glycoside hydrolase family 3 domain protein [K01207; EC 3.2.1.52]
- CFX0092_A0768: protein of unknown function [K15580]
- CFX0092_A1842: putative penicillin-binding protein [K05515; EC 3.4.16.4]
- CFX0092_A2722: putative Penicillin-binding protein 2 [K05515; EC 3.4.16.4]
- CFX0092_A0859: putative Stage V sporulation protein D [K03587; EC 3.4.16.4]
